# C5-Branched dibasic acid metabolism - Achromobacter seleniivolatilans
KEGG pathway asel00660
Organism: Achromobacter seleniivolatilans (Prokaryotes > Bacteria > Betaproteobacteria > Achromobacter)
Genes are placed on KEGG's reference pathway by orthology. The organism may not use every step.
Class: Metabolism > Carbohydrate metabolism

Isoleucine biosynthesis, pyruvate => 2-oxobutanoate (module M00535, partly present)
Step 1: Pyruvate => (R)-2-Methylmalate. Reaction R07399. No gene is listed for this step.
Step 2: (R)-2-Methylmalate <=> 2-Methylmaleate. (R)-2-Methylmalate <=> 2-Methylmaleate + H2O (R03896, EC 4.2.1.35). Catalysed by 3-isopropylmalate/(R)-2-methylmalate dehydratase large subunit: leuC (RAS12_22855); 3-isopropylmalate/(R)-2-methylmalate dehydratase small subunit: leuD (RAS12_22860).
Step 3: 2-Methylmaleate <=> D-erythro-3-Methylmalate. 2-Methylmaleate + H2O <=> D-erythro-3-Methylmalate (R03898, EC 4.2.1.35). Catalysed by 3-isopropylmalate/(R)-2-methylmalate dehydratase large subunit: leuC; 3-isopropylmalate/(R)-2-methylmalate dehydratase small subunit: leuD.
Step 4: D-erythro-3-Methylmalate <=> 2-Oxobutanoate. 2-Oxobutanoate + CO2 + NADH + H+ <=> D-erythro-3-Methylmalate + NAD+ (R00994, EC 1.1.1.85). Catalysed by 3-isopropylmalate dehydrogenase: leuB (RAS12_11635).

Further reactions
* Pyruvate => (S)-2-Acetolactate. (S)-2-Acetolactate + CO2 <=> 2 Pyruvate (R00226, EC 2.2.1.6). Catalysed by acetolactate synthase I/II/III large subunit: RAS12_07770, RAS12_16350, RAS12_18010, ilvB (RAS12_21435), RAS12_29110, RAS12_29190; acetolactate synthase I/III small subunit: ilvN (RAS12_16345).
* Itaconate <=> Itaconyl-CoA. ATP + Itaconate + CoA <=> ADP + Orthophosphate + Itaconyl-CoA (R02404, EC 6.2.1.5). Catalysed by succinyl-CoA synthetase alpha subunit: sucD (RAS12_13840); succinyl-CoA synthetase beta subunit: sucC (RAS12_13845).
* Itaconyl-CoA <=> Itaconate. Succinyl-CoA + Itaconate <=> Succinate + Itaconyl-CoA (R02407, EC 2.8.3.-). Catalysed by itaconate CoA-transferase: RAS12_17560.
* (3S)-Citramalyl-CoA <=> Pyruvate. (3S)-Citramalyl-CoA <=> Acetyl-CoA + Pyruvate (R00237, EC 4.1.3.25). Catalysed by (S)-citramalyl-CoA lyase: RAS12_17555.
* (3S)-Citramalyl-CoA <=> Itaconyl-CoA. (3S)-Citramalyl-CoA <=> Itaconyl-CoA + H2O (R02491, EC 4.2.1.56). Catalysed by itaconyl-CoA hydratase / mesaconyl-C4 CoA hydratase: RAS12_17565.
* (S)-2-Methylmalate <=> (3S)-Citramalyl-CoA. Succinyl-CoA + (S)-2-Methylmalate <=> Succinate + (3S)-Citramalyl-CoA (R03154, EC 2.8.3.22). Catalysed by itaconate CoA-transferase: RAS12_17560.
